Dioxin degradation - Oxalobacter vibrioformis
KEGG pathway ovb00621
Organism: Oxalobacter vibrioformis (Prokaryotes > Bacteria > Betaproteobacteria > Oxalobacter)
The steps and any description are KEGG's general ones. This genome's genes are matched to them by orthology.
Only part of this genome's gene assignments is listed here.
Class: Metabolism > Xenobiotics biodegradation and metabolism

Dioxins and dioxin-like compounds, including PCDDs, PCDFs and PCBs, are persistent organic pollutants (POPs) that are resistant to environmental degradation. However, POPs can be degraded by certain microorganisms with acquisition of a novel set of enzymes, such as biphenyl degradation by Paraburkholderia xenovorans LB400 involving four novel enzymes encoded in operon-like structures. DDT, another POP, and carbazol are also known to be degraded in similar pathways.

## Reactions
2-Hydroxymuconate <=> gamma-Oxalocrotonate (R03966, EC 5.3.2.6). Catalysed by 4-oxalocrotonate tautomerase: NB640_06245.
